Glycine biosynthesis in Micrococcus terreus

Class: Amino-acid biosynthesis. Proteins placed by automatic annotation (unreviewed entries).

Sub-pathway: glycine from L-serine
Step 1 of 1: glycine hydroxymethyltransferase (EC 2.1.2.1). Genes: glyA (SAMN04487966_10646, A0A1I7MMK2)
  (6R)-5,10-methylene-5,6,7,8-tetrahydrofolate + glycine + H2O = (6S)-5,6,7,8-tetrahydrofolate + L-serine [RHEA:15481]
